Pentose phosphate pathway in Nitrincola lacisaponensis

Class: Carbohydrate degradation. Proteins placed by automatic annotation (unreviewed entries).

Sub-pathway: D-ribose 5-phosphate from D-ribulose 5-phosphate (non-oxidative stage)
Step 1 of 1: ribose-5-phosphate isomerase (EC 5.3.1.6). Genes: rpiA (ADINL_0386, A0A063Y8M5)
  aldehydo-D-ribose 5-phosphate = D-ribulose 5-phosphate [RHEA:14657]

Sub-pathway: D-glyceraldehyde 3-phosphate and beta-D-fructose 6-phosphate from D-ribose 5-phosphate and D-xylulose 5-phosphate (non-oxidative stage)
Step 2 of 3: transaldolase (EC 2.2.1.2). Genes: tal (ADINL_3133, A0A063XWU0)
  D-sedoheptulose 7-phosphate + D-glyceraldehyde 3-phosphate = D-erythrose 4-phosphate + beta-D-fructose 6-phosphate [RHEA:17053]
